FoF1-type ATP synthase in Anseongella ginsenosidimutans Gsoil 524

Genome GCF_008033235.1 (Bacteroidota); 8 of 12 orthologous groups present.

- AtpA, FoF1-type ATP synthase, alpha subunit (COG0056; EC 7.1.2.2): FRZ59_RS01680 (WP_132127598.1, 523 aa)
  ATP + H2O + 4 H(+)(in) = ADP + phosphate + 5 H(+)(out)
- AtpD, FoF1-type ATP synthase, beta subunit (COG0055; EC 7.1.2.2): FRZ59_RS16835 (WP_132130794.1, 501 aa)
  ATP + H2O + 4 H(+)(in) = ADP + phosphate + 5 H(+)(out)
- AtpG, FoF1-type ATP synthase, gamma subunit (COG0224; EC 7.1.2.2): FRZ59_RS01685 (WP_132127597.1, 298 aa)
  ATP + H2O + 4 H(+)(in) = ADP + phosphate + 5 H(+)(out)
- AtpH, FoF1-type ATP synthase, delta subunit (COG0712; EC 7.1.2.2): FRZ59_RS01675 (WP_132127599.1, 185 aa)
  ATP + H2O + 4 H(+)(in) = ADP + phosphate + 5 H(+)(out)
- AtpC, FoF1-type ATP synthase, epsilon subunit (COG0355; EC 7.1.2.2): FRZ59_RS16840 (WP_132130793.1, 80 aa)
  ATP + H2O + 4 H(+)(in) = ADP + phosphate + 5 H(+)(out)
- AtpB, FoF1-type ATP synthase, membrane subunit a (COG0356; EC 7.1.2.2): FRZ59_RS19330 (WP_262713145.1, 250 aa), FRZ59_RS19335 (WP_262713146.1, 124 aa)
  ATP + H2O + 4 H(+)(in) = ADP + phosphate + 5 H(+)(out)
- AtpF, FoF1-type ATP synthase, membrane subunit b or b' (COG0711; EC 7.1.2.2): FRZ59_RS01670 (WP_132127600.1, 164 aa)
  ATP + H2O + 4 H(+)(in) = ADP + phosphate + 5 H(+)(out)
- AtpE, FoF1-type ATP synthase, membrane subunit c/Archaeal/vacuolar-type H+-ATPase, subunit K (COG0636; EC 7.1.2.2): FRZ59_RS01665 (WP_132127601.1, 71 aa)
  ATP + H2O + 4 H(+)(in) = ADP + phosphate + 5 H(+)(out)
Not found in this genome: AtpI (COG3312), AtpZ (COG5336), Atp1 (COG5756), AtpR (COG5757)
